Organism: Paracoccidioides brasiliensis. Proteins placed by automatic annotation (unreviewed entries).

Sub-pathway: phosphatidylethanolamine from CDP-diacylglycerol
Step 1 of 2: CDP-diacylglycerol--serine O-phosphatidyltransferase (EC 2.7.8.8). Genes: PADG_04947 (C1GBE6)
  a CDP-1,2-diacyl-sn-glycerol + L-serine = a 1,2-diacyl-sn-glycero-3-phospho-L-serine + CMP + H(+) [RHEA:16913]
Step 2 of 2: phosphatidylserine decarboxylase (EC 4.1.1.65). Genes: PSD2 (PADG_03492, C1G5C2), PSD1 (PADG_06674, C1GHD8)
  a 1,2-diacyl-sn-glycero-3-phospho-L-serine + H(+) = a 1,2-diacyl-sn-glycero-3-phosphoethanolamine + CO2 [RHEA:20828]

Not placed at a step:
Other members. Genes: PADG_05184 (C1GD48)

Pathway: phosphatidylethanolamine biosynthesis (phospholipid metabolism) in Paracoccidioides brasiliensis.
